LPS core biosynthesis in Indolivaga macrotermitis

Class: Bacterial outer membrane biogenesis. Proteins placed by automatic annotation (unreviewed entries).

Member: lipid IVA 3-deoxy-D-manno-octulosonic acid transferase (EC 2.4.99.12). Genes: SAMN05444362_104131 (A0A1M4ZM17)
  lipid IVA (E. coli) + CMP-3-deoxy-beta-D-manno-octulosonate = alpha-Kdo-(2->6)-lipid IVA (E. coli) + CMP + H(+) [RHEA:28066]
